FMN biosynthesis in Sphingomonas aurantiaca

Class: Cofactor biosynthesis. Proteins placed by automatic annotation (unreviewed entries).

Sub-pathway: FMN from riboflavin (ATP route)
Step 1 of 1: riboflavin kinase (EC 2.7.1.26); FAD synthase (EC 2.7.7.2). Genes: C8J26_0914 (A0A2T5GTJ2)
  riboflavin + ATP = FMN + ADP + H(+) [RHEA:14357]
  FMN + ATP + H(+) = FAD + diphosphate [RHEA:17237]
